Glyoxylate Metabolism in Staphylococcus microti DSM 22147
Subsystem of EMBL GEMs Staphylococcus microti DSM 22147, a genome-scale metabolic model of Staphylococcus microti DSM 22147. It holds 3 reactions and 3 genes.
The model file names no subsystems; reactions are grouped by the subsystem or pathway that their identifiers have in BiGG, VMH, KEGG or MetaCyc, so a group may be only a fragment of its pathway.

1. Glycerate kinase, EC 2.7.1.31
   ATP + (R)-Glycerate => 3-Phospho-D-glycerate + ADP + H+  (cytosol)
   Genes: WP_044358579.1 or WP_044358685.1

2. Glycolate dehydrogenase (NAD), EC 1.1.1.79
   Glyoxylate + H+ + NADH => Glycolate + NAD+  (cytosol)
   Genes: WP_044360538.1

3. Glycolate dehydrogenase (NADP), EC 1.1.1.79
   Glyoxylate + H+ + NADPH => Glycolate + NADP+  (cytosol)
   Genes: WP_044360538.1

Genes: WP_044358579.1, WP_044358685.1, WP_044360538.1